One carbon pool by folate - Sphingobium fuliginis KK22
KEGG pathway sbar00670
Organism: Sphingobium fuliginis KK22 (Prokaryotes > Bacteria > Alphaproteobacteria > Sphingobium)
Derived from the reference map by orthology, which does not show that the pathway is active here.
Class: Metabolism > Metabolism of cofactors and vitamins

C1-unit interconversion, prokaryotes (module M00140, partly present)
Step 1: Tetrahydrofolate <=> 5,10-Methylenetetrahydrofolate. 5,10-Methylenetetrahydrofolate + Glycine + H2O <=> Tetrahydrofolate + L-Serine (R00945, EC 2.1.2.1). Catalysed by glycine hydroxymethyltransferase: H5V43_05215.
Step 2: 5,10-Methylenetetrahydrofolate <=> 5,10-Methenyltetrahydrofolate. 5,10-Methylenetetrahydrofolate + NADP+ <=> 5,10-Methenyltetrahydrofolate + NADPH (R01220, EC 1.5.1.5). Catalysed by methylenetetrahydrofolate dehydrogenase (NADP+) / methenyltetrahydrofolate cyclohydrolase: folD (H5V43_15630), H5V43_17560.
Step 3: 5,10-Methenyltetrahydrofolate <=> 10-Formyltetrahydrofolate. 5,10-Methenyltetrahydrofolate + H2O <=> 10-Formyltetrahydrofolate + H+ (R01655, EC 3.5.4.9). Catalysed by methylenetetrahydrofolate dehydrogenase (NADP+) / methenyltetrahydrofolate cyclohydrolase: folD, H5V43_17560.
Step 4: 10-Formyltetrahydrofolate <=> Tetrahydrofolate. Reaction R00943. No gene is listed for this step.

Methionine degradation (module M00035, partly present)
Step 1: L-Methionine => S-Adenosyl-L-methionine. Orthophosphate + Diphosphate + S-Adenosyl-L-methionine <=> ATP + L-Methionine + H2O (R00177, EC 2.5.1.6). Catalysed by S-adenosylmethionine synthetase: H5V43_08065.
Step 2: S-Adenosyl-L-methionine => S-Adenosyl-L-homocysteine. S-Adenosyl-L-methionine + DNA cytosine <=> S-Adenosyl-L-homocysteine + 5-Methylcytosine in DNA (R04858, EC 2.1.1.37). Catalysed by DNA (cytosine-5)-methyltransferase 1: H5V43_13950.
Step 3: S-Adenosyl-L-homocysteine => L-Homocysteine. S-Adenosyl-L-homocysteine + H2O <=> Adenosine + L-Homocysteine (R00192, EC 3.13.2.1). Catalysed by adenosylhomocysteinase: H5V43_05745.
Step 4: L-Serine + L-Homocysteine => L-Cystathionine. Reaction R01290. No gene is listed for this step.

Further reactions
Betaine aldehyde => Betaine. Betaine aldehyde + NAD+ + H2O <=> Betaine + NADH + 2 H+ (R02565, EC 1.2.1.8). Catalysed by betaine-aldehyde dehydrogenase: H5V43_17585.
Betaine aldehyde => Betaine. Betaine aldehyde + NADP+ + H2O <=> Betaine + NADPH + 2 H+ (R02566, EC 1.2.1.8). Catalysed by betaine-aldehyde dehydrogenase: H5V43_17585.
5-Methyltetrahydrofolate <=> Tetrahydrofolate. 5-Methyltetrahydrofolate + L-Homocysteine <=> Tetrahydrofolate + L-Methionine (R00946, EC 2.1.1.13). Catalysed by 5-methyltetrahydrofolate--homocysteine methyltransferase: H5V43_10635, metH (H5V43_10640).
Tetrahydrofolate <=> 5,10-Methylenetetrahydrofolate. [Protein]-S8-aminomethyldihydrolipoyllysine + Tetrahydrofolate <=> Dihydrolipoylprotein + 5,10-Methylenetetrahydrofolate + Ammonia (R04125, EC 2.1.2.10). Catalysed by glycine cleavage system T protein (aminomethyltransferase): gcvT (H5V43_09995).
5,10-Methylenetetrahydrofolate <=> Dihydrofolate. dUMP + 5,10-Methylenetetrahydrofolate <=> Dihydrofolate + dTMP (R02101, EC 2.1.1.45). Catalysed by thymidylate synthase: thyA (H5V43_07635).
Dihydrofolate <=> Tetrahydrofolate. Tetrahydrofolate + NAD+ <=> Dihydrofolate + NADH + H+ (R00936, EC 1.5.1.3). Catalysed by dihydrofolate reductase: H5V43_07150.
Dihydrofolate <=> Tetrahydrofolate. Tetrahydrofolate + NADP+ <=> Dihydrofolate + NADPH + H+ (R00939, EC 1.5.1.3). Catalysed by dihydrofolate reductase: H5V43_07150.
5,10-Methylenetetrahydrofolate => 5-Methyltetrahydrofolate. 5-Methyltetrahydrofolate + NAD+ <=> 5,10-Methylenetetrahydrofolate + NADH + H+ (R07168, EC 1.5.1.54). Catalysed by methylenetetrahydrofolate reductase (NADH): metF (H5V43_10630), H5V43_17550.
5,10-Methenyltetrahydrofolate => Folinic acid. Folinic acid <=> 5,10-Methenyltetrahydrofolate + H2O (R02300, EC 2.1.2.10). Catalysed by glycine cleavage system T protein (aminomethyltransferase): gcvT.
Folinic acid => 5,10-Methenyltetrahydrofolate. ATP + Folinic acid + H+ <=> ADP + Orthophosphate + 5,10-Methenyltetrahydrofolate (R02301, EC 6.3.3.2). Catalysed by 5-formyltetrahydrofolate cyclo-ligase: H5V43_07560.
5,10-Methenyltetrahydrofolate => Tetrahydrofolate. 5'-Phosphoribosylglycinamide + 5,10-Methenyltetrahydrofolate + H2O <=> 5'-Phosphoribosyl-N-formylglycinamide + Tetrahydrofolate (R04326, EC 2.1.2.2). Catalysed by phosphoribosylglycinamide formyltransferase 1: H5V43_10670.
10-Formyltetrahydrofolate => Tetrahydrofolate. 10-Formyltetrahydrofolate + H2O <=> Formate + Tetrahydrofolate (R00944, EC 3.5.1.10). Catalysed by formyltetrahydrofolate deformylase: purU (H5V43_04590), purU (H5V43_17555).
10-Formyltetrahydrofolate <=> Tetrahydrofolate. 10-Formyltetrahydrofolate + 5'-Phosphoribosylglycinamide <=> Tetrahydrofolate + 5'-Phosphoribosyl-N-formylglycinamide (R04325, EC 2.1.2.2). Catalysed by phosphoribosylglycinamide formyltransferase 1: H5V43_10670.
10-Formyltetrahydrofolate <=> Tetrahydrofolate. 10-Formyltetrahydrofolate + 1-(5'-Phosphoribosyl)-5-amino-4-imidazolecarboxamide <=> Tetrahydrofolate + 1-(5'-Phosphoribosyl)-5-formamido-4-imidazolecarboxamide (R04560, EC 2.1.2.3). Catalysed by phosphoribosylaminoimidazolecarboxamide formyltransferase / IMP cyclohydrolase: purH (H5V43_13060).
Folate => Tetrahydrofolate. Tetrahydrofolate + 2 NAD+ <=> Folate + 2 NADH + 2 H+ (R00937, EC 1.5.1.3). Catalysed by dihydrofolate reductase: H5V43_07150.
Folate => Tetrahydrofolate. Tetrahydrofolate + 2 NADP+ <=> Folate + 2 NADPH + 2 H+ (R00940, EC 1.5.1.3). Catalysed by dihydrofolate reductase: H5V43_07150.
Folate <=> Dihydrofolate. Dihydrofolate + NAD+ <=> Folate + NADH + H+ (R02235, EC 1.5.1.3). Catalysed by dihydrofolate reductase: H5V43_07150.
Folate <=> Dihydrofolate. Dihydrofolate + NADP+ <=> Folate + NADPH + H+ (R02236, EC 1.5.1.3). Catalysed by dihydrofolate reductase: H5V43_07150.

Other genes on the map
gcvPA (H5V43_09985): aminomethyl-transferring glycine dehydrogenase subunit GcvPA [K00282; EC 1.4.4.2]
gcvPB (H5V43_09980): aminomethyl-transferring glycine dehydrogenase subunit GcvPB [K00283; EC 1.4.4.2]
lpdA (H5V43_01940): dihydrolipoyl dehydrogenase [K00382; EC 1.8.1.4]
lpdA (H5V43_06735): dihydrolipoyl dehydrogenase [K00382; EC 1.8.1.4]
gcvH (H5V43_09990): glycine cleavage system protein GcvH [K02437]

Modules complete in this genome
Glycine cleavage system (M00621)
